Riboflavin metabolism in unclassified Prevotella (metagenomic species pangenome msp_1174)
Subsystem of Gut microbiome atlas model msp_1174, a genome-scale metabolic model of unclassified Prevotella (metagenomic species pangenome msp_1174). It holds 9 reactions.
The model file names no subsystems; reactions are grouped by the subsystem or pathway that their identifiers have in BiGG, VMH, KEGG or MetaCyc, so a group may be only a fragment of its pathway.

- 3 H2O + GTP -> PPi + Formate + H+ + 2,5-Diamino-6-(5'-phosphoribosylamino)-4-pyrimidineone in the cytosol. GTP 7,8-8,9-dihydrolase (pyrophosphate-forming) (EC 3.5.4.25), no gene assigned.
- H2O + 5-Amino-6--5-phosphoribitylaminouracil -> Phosphate + H+ + 4--1-D-Ribitylamino-5-aminouracil in the cytosol. pyrimidine phosphatase (EC 3.1.3.-), no gene assigned.
- 4--1-D-Ribitylamino-5-aminouracil + 3-4-dihydroxy-2-butanone4-phosphate <-> 2 H2O + Phosphate + H+ + 6-7-Dimethyl-8--1-D-ribityllumazine in the cytosol. 6,7-Dimethyl-8-(1-D-ribityl)lumazine:6,7-dimethyl-8-(1-D-ribityl) (EC 2.5.1.9), no gene assigned.
- 2 6-7-Dimethyl-8--1-D-ribityllumazine -> Riboflavin + 4--1-D-Ribitylamino-5-aminouracil in the cytosol. 6,7-Dimethyl-8-(1-D-ribityl)lumazine:6,7-dimethyl-8-(1-D-ribityl) (EC 2.5.1.9), no gene assigned.
- ATP + Riboflavin -> ADP + FMN in the cytosol. ATP:riboflavin 5'-phosphotransferase (EC 2.7.1.26), no gene assigned.
- AMP + FMN -> H2O + FAD in the cytosol. FAD nucleotidohydrolase (EC 3.6.1.9, 3.6.1.18), no gene assigned.
- ATP + FMN -> PPi + FAD in the cytosol. ATP:FMN adenylyltransferase (EC 2.7.7.2), no gene assigned.
- H2O + FMN -> Phosphate + H+ + Riboflavin in the cytosol. Riboflavin-5-phosphate phosphohydrolase (acid optimum) (EC 3.1.3.2), no gene assigned.
- D-Ribulose5-phosphate -> Formate + H+ + 3-4-dihydroxy-2-butanone4-phosphate in the cytosol. 3,4-Dihydroxy-2-butanone 4-phosphate synthase (EC 4.1.99.12), no gene assigned.